Peptidyl-diphthamide biosynthesis in Trichuris muris

Class: Protein modification. Proteins placed by automatic annotation (unreviewed entries).

Member: diphthine--ammonia ligase (EC 6.3.1.14). Genes: A0A5S6R2A3
  diphthine-[translation elongation factor 2] + NH4(+) + ATP = diphthamide-[translation elongation factor 2] + AMP + diphosphate + H(+) [RHEA:19753]
Member: 2-(3-amino-3-carboxypropyl)histidine synthase (EC 2.5.1.108). Genes: A0A5S6QN41
  L-histidyl-[translation elongation factor 2] + S-adenosyl-L-methionine = 2-[(3S)-amino-3-carboxypropyl]-L-histidyl-[translation elongation factor 2] + S-methyl-5'-thioadenosine + H(+) [RHEA:36783]
Member: diphthine methyl ester synthase (EC 2.1.1.314). Genes: A0A5S6QA87
  2-[(3S)-amino-3-carboxypropyl]-L-histidyl-[translation elongation factor 2] + 4 S-adenosyl-L-methionine = diphthine methyl ester-[translation elongation factor 2] + 4 S-adenosyl-L-homocysteine + 3 H(+) [RHEA:42652]
Other members. Genes: A0A5S6QVT0
